# DNA damage response > homologous recombination repair (HR) > repair factor (MDC1)

Organism: Ceratophyllum demersum
Source: MapMan bin assignment (PLAZA 5.0)

Genes assigned to this bin (4):
CDE01G0399 CDE01G0573 CDE12G0155 CDE12G0271

Identifier: 14.3.5
Parent bin: DNA damage response > homologous recombination repair (HR)
